A KEGG organism pathway
Organism: Celerinatantimonas diazotrophica (Prokaryotes > Bacteria > other Gammaproteobacteria > Celerinatantimonas)
Derived from the reference map by orthology, which does not show that the pathway is active here.

Reaction sequence 1:
(1) alpha-D-Glucose => alpha-D-Glucose 6-phosphate. ATP + alpha-D-Glucose <=> ADP + alpha-D-Glucose 6-phosphate (R01786, EC 2.7.1.2). Catalysed by glucokinase: glk (CEDIAZO_01683).
(2) alpha-D-Glucose 6-phosphate <=> D-Fructose 6-phosphate (R13199, EC 5.3.1.9). Catalysed by glucose-6-phosphate isomerase: pgi (CEDIAZO_00232).
(3) D-Fructose 6-phosphate => D-Fructose 1,6-bisphosphate. ATP + D-Fructose 6-phosphate <=> ADP + D-Fructose 1,6-bisphosphate (R00756, EC 2.7.1.11). Catalysed by 6-phosphofructokinase 1: pfkA_1 (CEDIAZO_02149), pfkA_2 (CEDIAZO_02396).
(4) D-Fructose 1,6-bisphosphate <=> Glycerone phosphate + D-Glyceraldehyde 3-phosphate (R01068, EC 4.1.2.13). Catalysed by fructose-bisphosphate aldolase, class I: fda (CEDIAZO_02207); fructose-bisphosphate aldolase, class II: fbaA_1 (CEDIAZO_00891), gatY (CEDIAZO_02125), fbaA_2 (CEDIAZO_02393).
(5) Glycerone phosphate <=> D-Glyceraldehyde 3-phosphate. D-Glyceraldehyde 3-phosphate <=> Glycerone phosphate (R01015, EC 5.3.1.1). Catalysed by triosephosphate isomerase (TIM): tpiA (CEDIAZO_01950).
(6) D-Glyceraldehyde 3-phosphate <=> 3-Phospho-D-glyceroyl phosphate. D-Glyceraldehyde 3-phosphate + Orthophosphate + NAD+ <=> 3-Phospho-D-glyceroyl phosphate + NADH + H+ (R01061, EC 1.2.1.12). Catalysed by glyceraldehyde 3-phosphate dehydrogenase (phosphorylating): gapA (CEDIAZO_01396).
(7) 3-Phospho-D-glyceroyl phosphate <=> 3-Phospho-D-glycerate. ATP + 3-Phospho-D-glycerate <=> ADP + 3-Phospho-D-glyceroyl phosphate (R01512, EC 2.7.2.3). Catalysed by phosphoglycerate kinase: pgk (CEDIAZO_00890).
(8) 3-Phospho-D-glycerate <=> 2-Phospho-D-glycerate. 2-Phospho-D-glycerate <=> 3-Phospho-D-glycerate (R01518, EC 5.4.2.11, 5.4.2.12). Catalysed by 2,3-bisphosphoglycerate-dependent phosphoglycerate mutase: gpmA (CEDIAZO_00857); 2,3-bisphosphoglycerate-independent phosphoglycerate mutase: gpmI (CEDIAZO_00629).
(9) 2-Phospho-D-glycerate <=> Phosphoenolpyruvate. 2-Phospho-D-glycerate <=> Phosphoenolpyruvate + H2O (R00658, EC 4.2.1.11). Catalysed by enolase 1/2/3: eno_1 (CEDIAZO_01108), eno_2 (CEDIAZO_02975).
(10) Phosphoenolpyruvate => Pyruvate. ATP + Pyruvate <=> ADP + Phosphoenolpyruvate (R00200, EC 2.7.1.40). Catalysed by pyruvate kinase: pykA (CEDIAZO_00083), pykF (CEDIAZO_03091).

Reaction sequence 2:
(1) Oxaloacetate => Phosphoenolpyruvate. ATP + Oxaloacetate <=> ADP + Phosphoenolpyruvate + CO2 (R00341, EC 4.1.1.49). Catalysed by phosphoenolpyruvate carboxykinase (ATP): pckA (CEDIAZO_03588).
(2) Phosphoenolpyruvate <=> 2-Phospho-D-glycerate. Reaction R00658 (eno_1, eno_2), as in step 9 of reaction sequence 1.
(3) 2-Phospho-D-glycerate <=> 3-Phospho-D-glycerate. Reaction R01518 (gpmA, gpmI), as in step 8 of reaction sequence 1.
(4) 3-Phospho-D-glycerate <=> 3-Phospho-D-glyceroyl phosphate. Reaction R01512 (pgk), as in step 7 of reaction sequence 1.
(5) 3-Phospho-D-glyceroyl phosphate <=> D-Glyceraldehyde 3-phosphate. Reaction R01061 (gapA), as in step 6 of reaction sequence 1.
(6) D-Glyceraldehyde 3-phosphate <=> Glycerone phosphate. Reaction R01015 (tpiA), as in step 5 of reaction sequence 1.
(7) Glycerone phosphate + D-Glyceraldehyde 3-phosphate <=> D-Fructose 1,6-bisphosphate. Reaction R01068 (fda, fbaA_1, gatY, fbaA_2), as in step 4 of reaction sequence 1.
(8) D-Fructose 1,6-bisphosphate => D-Fructose 6-phosphate. D-Fructose 1,6-bisphosphate + H2O <=> D-Fructose 6-phosphate + Orthophosphate (R00762, EC 3.1.3.11). Catalysed by fructose-1,6-bisphosphatase II: glpX (CEDIAZO_00626); fructose-1,6-bisphosphatase I: fbp (CEDIAZO_01833).

Reaction sequence 3:
(1) Pyruvate + Thiamin diphosphate => 2-(alpha-Hydroxyethyl)thiamine diphosphate. Pyruvate + Thiamin diphosphate <=> 2-(alpha-Hydroxyethyl)thiamine diphosphate + CO2 (R00014, EC 1.2.4.1). Catalysed by pyruvate dehydrogenase E1 component: aceE (CEDIAZO_03139).
(2) 2-(alpha-Hydroxyethyl)thiamine diphosphate + Enzyme N6-(lipoyl)lysine <=> [Dihydrolipoyllysine-residue acetyltransferase] S-acetyldihydrolipoyllysine + Thiamin diphosphate (R03270, EC 1.2.4.1). Catalysed by pyruvate dehydrogenase E1 component: aceE.
(3) [Dihydrolipoyllysine-residue acetyltransferase] S-acetyldihydrolipoyllysine <=> Acetyl-CoA + Enzyme N6-(dihydrolipoyl)lysine. Acetyl-CoA + Enzyme N6-(dihydrolipoyl)lysine <=> CoA + [Dihydrolipoyllysine-residue acetyltransferase] S-acetyldihydrolipoyllysine (R02569, EC 2.3.1.12). Catalysed by pyruvate dehydrogenase E2 component (dihydrolipoyllysine-residue acetyltransferase): aceF (CEDIAZO_03138).
- Alternative to steps 1-3: Pyruvate => Acetyl-CoA. Pyruvate + CoA + NAD+ <=> Acetyl-CoA + CO2 + NADH + H+ (R00209, EC 1.2.1.104). Catalysed by pyruvate dehydrogenase E1 component: aceE; dihydrolipoyl dehydrogenase: lpdA (CEDIAZO_03137); pyruvate dehydrogenase E2 component (dihydrolipoyllysine-residue acetyltransferase): aceF.
(4) Enzyme N6-(dihydrolipoyl)lysine <=> Enzyme N6-(lipoyl)lysine. Enzyme N6-(dihydrolipoyl)lysine + NAD+ <=> Enzyme N6-(lipoyl)lysine + NADH + H+ (R07618, EC 1.8.1.4). Catalysed by dihydrolipoyl dehydrogenase: lpdA.

Further reactions:
- alpha-D-Glucose <=> beta-D-Glucose (R01602, EC 5.1.3.3). Catalysed by aldose 1-epimerase: galM (CEDIAZO_02185).
- beta-D-Glucose => beta-D-Glucose 6-phosphate. ATP + beta-D-Glucose <=> ADP + beta-D-Glucose 6-phosphate (R01600, EC 2.7.1.2). Catalysed by glucokinase: glk.
- alpha-D-Glucose 6-phosphate <=> beta-D-Glucose 6-phosphate (R02739, EC 5.1.3.15, 5.3.1.9). Catalysed by glucose-6-phosphate 1-epimerase: yeaD (CEDIAZO_01395); glucose-6-phosphate isomerase: pgi.
- alpha-D-Glucose 6-phosphate <=> beta-D-Fructose 6-phosphate (R02740, EC 5.3.1.9). Catalysed by glucose-6-phosphate isomerase: pgi.
- Acetate => Acetyl-CoA. ATP + Acetate + CoA <=> AMP + Diphosphate + Acetyl-CoA (R00235, EC 6.2.1.1). Catalysed by acetyl-CoA synthetase: acsA (CEDIAZO_01106).
- (S)-Lactate <=> Pyruvate. (S)-Lactate + NAD+ <=> Pyruvate + NADH + H+ (R00703, EC 1.1.1.27). Catalysed by L-lactate dehydrogenase: CEDIAZO_03316.
- Ethanol <=> Acetaldehyde. Ethanol + NAD+ <=> Acetaldehyde + NADH + H+ (R00754, EC 1.1.1.1). Catalysed by S-(hydroxymethyl)glutathione dehydrogenase / alcohol dehydrogenase: frmA (CEDIAZO_00739); acetaldehyde dehydrogenase / alcohol dehydrogenase: adhE (CEDIAZO_02335); alcohol dehydrogenase: adhB (CEDIAZO_00532).
- D-Glucose 1-phosphate <=> alpha-D-Glucose 6-phosphate (R00959, EC 5.4.2.2). Catalysed by phosphoglucomutase: pgm (CEDIAZO_01650).
- D-Glucose => alpha-D-Glucose 6-phosphate. Protein N(pi)-phospho-L-histidine + D-Glucose <=> Protein histidine + alpha-D-Glucose 6-phosphate (R02738, EC 2.7.1.199). Catalysed by sugar PTS system EIIA component: crr (CEDIAZO_02670); maltose/glucose PTS system EIICB component: ptsG (CEDIAZO_02796).
- Salicin => Salicin 6-phosphate. Protein N(pi)-phospho-L-histidine + Salicin <=> Protein histidine + Salicin 6-phosphate (R04394, EC 2.7.1.-). Catalysed by sugar PTS system EIIA component: crr.
- Salicin 6-phosphate => beta-D-Glucose 6-phosphate. Salicin 6-phosphate + H2O <=> Salicyl alcohol + beta-D-Glucose 6-phosphate (R05134, EC 3.2.1.86). Catalysed by 6-phospho-beta-glucosidase: bglB (CEDIAZO_00385), bglA (CEDIAZO_01593), gmuD (CEDIAZO_02843), bglH (CEDIAZO_03600).
- Arbutin => Arbutin 6-phosphate. Protein N(pi)-phospho-L-histidine + Arbutin <=> Protein histidine + Arbutin 6-phosphate (R05132, EC 2.7.1.-). Catalysed by sugar PTS system EIIA component: crr.
- Arbutin 6-phosphate => beta-D-Glucose 6-phosphate. Arbutin 6-phosphate + H2O <=> Hydroquinone + beta-D-Glucose 6-phosphate (R05133, EC 3.2.1.86). Catalysed by 6-phospho-beta-glucosidase: bglB, bglA, gmuD, bglH.

Compounds on the reference map, across all species:
Pyruvate; Acetyl-CoA; D-Glucose; Acetate; Oxaloacetate; Thiamin diphosphate; Phosphoenolpyruvate; Acetaldehyde; D-Fructose 6-phosphate; D-Glucose 1-phosphate; Glycerone phosphate; D-Glyceraldehyde 3-phosphate; (S)-Lactate; 3-Phospho-D-glycerate; beta-D-Glucose; 3-Phospho-D-glyceroyl phosphate; alpha-D-Glucose; D-Fructose 1,6-bisphosphate; Ethanol; 2-Phospho-D-glycerate; alpha-D-Glucose 6-phosphate; 2,3-Bisphospho-D-glycerate; beta-D-Glucose 6-phosphate; Salicin; 2-(alpha-Hydroxyethyl)thiamine diphosphate; Arbutin; Arbutin 6-phosphate; Salicin 6-phosphate; Enzyme N6-(lipoyl)lysine; Enzyme N6-(dihydrolipoyl)lysine; [Dihydrolipoyllysine-residue acetyltransferase] S-acetyldihydrolipoyllysine

Name of this pathway: Glycolysis / Gluconeogenesis - Celerinatantimonas diazotrophica
KEGG pathway cdiz00010
Class: Metabolism > Carbohydrate metabolism

Glycolysis is the process of converting glucose into pyruvate and generating small amounts of ATP (energy) and NADH (reducing power). It is a central pathway that produces important precursor metabolites: six-carbon compounds of glucose-6P and fructose-6P and three-carbon compounds of glycerone-P, glyceraldehyde-3P, glycerate-3P, phosphoenolpyruvate, and pyruvate. Acetyl-CoA, another important precursor metabolite, is produced by oxidative decarboxylation of pyruvate. When the enzyme genes of this pathway are examined in completely sequenced genomes, the reaction steps of three-carbon compounds from glycerone-P to pyruvate form a conserved core module, which is found in almost all organisms and which sometimes contains operon structures in bacterial genomes. Gluconeogenesis is a synthesis pathway of glucose from noncarbohydrate precursors. It is essentially a reversal of glycolysis with minor variations of alternative paths.

Modules complete in this genome:
- Glycolysis, core module involving three-carbon compounds (M00002)
- Gluconeogenesis, oxaloacetate => fructose-6P (M00003)
- Glycolysis (Embden-Meyerhof pathway), glucose => pyruvate (M00001)
- Pyruvate oxidation, pyruvate => acetyl-CoA (M00307)

Related pathways:
- Citrate cycle (TCA cycle); Pentose phosphate pathway; Starch and sucrose metabolism; Pyruvate metabolism; Propanoate metabolism; Carbon fixation by Calvin cycle
